CMP-3-deoxy-D-manno-octulosonate biosynthesis in Barnesiella viscericola DSM 18177

Class: Nucleotide-sugar biosynthesis. Proteins placed by automatic annotation (unreviewed entries).

Sub-pathway: CMP-3-deoxy-D-manno-octulosonate from 3-deoxy-D-manno-octulosonate and CTP
Step 1 of 1: 3-deoxy-manno-octulosonate cytidylyltransferase (EC 2.7.7.38). Genes: kdsB (BARVI_05625, W0ET24)
  3-deoxy-alpha-D-manno-oct-2-ulosonate + CTP = CMP-3-deoxy-beta-D-manno-octulosonate + diphosphate [RHEA:23448]
